Fructose and mannose metabolism - Candida orthopsilosis
KEGG pathway cot00051
Organism: Candida orthopsilosis (Eukaryotes > Fungi > Ascomycetes > Pichiomycetes)
Derived from the reference map by orthology, which does not show that the pathway is active here.
Class: Metabolism > Carbohydrate metabolism

GDP-Man biosynthesis, Man => GDP-Man (module M01015, complete in this genome):
1) D-Mannose => D-Mannose 6-phosphate. ATP + D-Mannose <=> ADP + D-Mannose 6-phosphate (R01326, EC 2.7.1.1). Catalysed by hexokinase: CORT_0D04340, CORT_0D06160, CORT_0G00190.
2) D-Mannose 6-phosphate <=> D-Mannose 1-phosphate (R01818, EC 5.4.2.8). Catalysed by phosphomannomutase: CORT_0B07700.
3) D-Mannose 1-phosphate => GDP-mannose. GTP + D-Mannose 1-phosphate <=> Diphosphate + GDP-mannose (R00885, EC 2.7.7.13). Catalysed by mannose-1-phosphate guanylyltransferase: CORT_0C01250.

Further reactions:
  D-Fructose 6-phosphate <=> D-Mannose 6-phosphate. D-Mannose 6-phosphate <=> D-Fructose 6-phosphate (R00772, EC 5.3.1.8). Catalysed by mannose-6-phosphate isomerase: CORT_0C05450.
  D-Fructose => D-Fructose 6-phosphate. ATP + D-Fructose <=> ADP + D-Fructose 6-phosphate (R00760, EC 2.7.1.1). Catalysed by hexokinase: CORT_0D04340, CORT_0D06160, CORT_0G00190.
  D-Fructose 6-phosphate => D-Fructose 1,6-bisphosphate. ATP + D-Fructose 6-phosphate <=> ADP + D-Fructose 1,6-bisphosphate (R00756, EC 2.7.1.11). Catalysed by 6-phosphofructokinase 1: CORT_0F01160, CORT_0G03170.
  D-Fructose 1,6-bisphosphate => D-Fructose 6-phosphate. D-Fructose 1,6-bisphosphate + H2O <=> D-Fructose 6-phosphate + Orthophosphate (R00762, EC 3.1.3.11). Catalysed by fructose-1,6-bisphosphatase I: CORT_0C01080.
  D-Fructose 1,6-bisphosphate <=> D-Glyceraldehyde 3-phosphate. D-Fructose 1,6-bisphosphate <=> Glycerone phosphate + D-Glyceraldehyde 3-phosphate (R01068, EC 4.1.2.13). Catalysed by fructose-bisphosphate aldolase, class II: CORT_0E01280.
  D-Glyceraldehyde 3-phosphate <=> Glycerone phosphate (R01015, EC 5.3.1.1). Catalysed by triosephosphate isomerase (TIM): CORT_0C01170.
  D-Fructose 6-phosphate => beta-D-Fructose 2,6-bisphosphate. ATP + D-Fructose 6-phosphate <=> ADP + beta-D-Fructose 2,6-bisphosphate (R13202, EC 2.7.1.105). Catalysed by 6-phosphofructo-2-kinase: CORT_0A05390, CORT_0A08510.
  beta-D-Fructose 2,6-bisphosphate => D-Fructose 6-phosphate. beta-D-Fructose 2,6-bisphosphate + H2O <=> D-Fructose 6-phosphate + Orthophosphate (R00763, EC 3.1.3.46). Catalysed by 6-phosphofructo-2-kinase / fructose-2,6-biphosphatase 2: CORT_0D05850; 6-phosphofructo-2-kinase / fructose-2,6-biphosphatase 4: CORT_0B07550.
  D-Fructose 1-phosphate <=> Glycerone phosphate + D-Glyceraldehyde (R02568, EC 4.1.2.13). Catalysed by fructose-bisphosphate aldolase, class II: CORT_0E01280.
  D-Glyceraldehyde => D-Glyceraldehyde 3-phosphate. ATP + D-Glyceraldehyde <=> ADP + D-Glyceraldehyde 3-phosphate (R01059, EC 2.7.1.28). Catalysed by triose/dihydroxyacetone kinase / FAD-AMP lyase (cyclizing): CORT_0G01070.
  L-Sorbose => D-Sorbitol. D-Sorbitol + NADP+ <=> L-Sorbose + NADPH + H+ (R07346, EC 1.1.1.289). Catalysed by sorbose reductase: CORT_0B01330, CORT_0D05940.

Compounds on the reference map, across all species:
D-Fructose 6-phosphate; D-Fructose; GDP-mannose; Glycerone phosphate; D-Glyceraldehyde 3-phosphate; D-Mannose; (S)-Lactate; L-Sorbose; alpha-D-Glucose; D-Mannose 6-phosphate; GDP-L-fucose; D-Fructose 1,6-bisphosphate; Mannitol; (S)-Lactaldehyde; Mannan; L-Rhamnose; D-Glyceraldehyde; D-Mannose 1-phosphate; D-Mannitol 1-phosphate; beta-D-Fructose 2,6-bisphosphate; D-Sorbitol; L-Rhamnulose; GDP-D-mannuronate; L-Fucose; D-Fructose 1-phosphate; Sorbitol 6-phosphate; L-Fuculose 1-phosphate; L-Rhamnulose 1-phosphate; GDP-4-dehydro-6-deoxy-D-mannose; Fructan; D-Allose; L-Fuconate; L-Fuculose; (Alginate)n; L-Rhamnonate; L-Rhamnofuranose; 1,4-beta-D-Mannan; Sorbose 1-phosphate; D-Allose 6-phosphate; GDP-6-deoxy-D-talose; L-Fucose 1-phosphate; L-Rhamnono-1,4-lactone; GDP-6-deoxy-D-mannose; beta-D-Fructose 2-phosphate; 2-Dehydro-3-deoxy-L-fuconate; 2-Dehydro-3-deoxy-L-rhamnonate; (beta-D-Mannuronate)n; Oligouronide with 4-deoxy-alpha-L-erythro-hex-4-enopyranuronosyl group; ADP-mannose; 2-(alpha-D-Mannosyl)-3-phosphoglycerate; 2-O-(alpha-D-Mannosyl)-D-glycerate; L-Fucono-1,5-lactone; D-Allulose 6-phosphate; 2,4-Diketo-3-deoxy-L-fuconate; beta-L-Fucopyranose

Modules complete in this genome:
  GDP-Man biosynthesis, Man => GDP-Man (M01015)
  GDP-Man biosynthesis, Fru-6P => GDP-Man (M01000)

Related pathways:
  Glycolysis / Gluconeogenesis; Galactose metabolism; Ascorbate and aldarate metabolism; N-Glycan biosynthesis; Amino sugar and nucleotide sugar metabolism; Pyruvate metabolism
